Organism: Brassica oleracea
Source: MapMan bin assignment (PLAZA 5.0)

Genes assigned to this bin (2):
- BolC5t34408H
- BolC1t05387H

MapMan bin: Protein biosynthesis > ribosome biogenesis > small ribosomal subunit (SSU) > SSU processome > pre-40S ribosomal subunit nuclear assembly > assembly factor (UTP7)
Identifier: 17.1.3.2.1.10
Parent bin: Protein biosynthesis > ribosome biogenesis > small ribosomal subunit (SSU) > SSU processome > pre-40S ribosomal subunit nuclear assembly
